A KEGG organism pathway
Organism: Cellulomonas gilvus (Prokaryotes > Bacteria > Actinomycetota > Cellulomonas)
The steps and any description are KEGG's general ones. This genome's genes are matched to them by orthology.
Only part of this genome's gene assignments is listed here.

Reaction sequence 1
1. 5-Phospho-alpha-D-ribose 1-diphosphate <=> 1-(5-Phospho-D-ribosyl)-ATP. 1-(5-Phospho-D-ribosyl)-ATP + Diphosphate <=> ATP + 5-Phospho-alpha-D-ribose 1-diphosphate (R01071, EC 2.4.2.17). Catalysed by ATP phosphoribosyltransferase: Celgi_1762.
2. 1-(5-Phospho-D-ribosyl)-ATP => Phosphoribosyl-AMP. 1-(5-Phospho-D-ribosyl)-ATP + H2O <=> Phosphoribosyl-AMP + Diphosphate (R04035, EC 3.6.1.31). Catalysed by phosphoribosyl-ATP pyrophosphohydrolase: Celgi_1763.
3. Phosphoribosyl-AMP => 5-(5-Phospho-D-ribosylaminoformimino)-1-(5-phosphoribosyl)-imidazole-4-carboxamide. Phosphoribosyl-AMP + H2O <=> 5-(5-Phospho-D-ribosylaminoformimino)-1-(5-phosphoribosyl)-imidazole-4-carboxamide (R04037, EC 3.5.4.19). Catalysed by phosphoribosyl-AMP cyclohydrolase: Celgi_1828.
4. 5-(5-Phospho-D-ribosylaminoformimino)-1-(5-phosphoribosyl)-imidazole-4-carboxamide <=> N-(5'-Phospho-D-1'-ribulosylformimino)-5-amino-1-(5''-phospho-D-ribosyl)-4-imidazolecarboxamide (R04640, EC 5.3.1.16). Catalysed by phosphoribosyl isomerase A: Celgi_1975.
5. N-(5'-Phospho-D-1'-ribulosylformimino)-5-amino-1-(5''-phospho-D-ribosyl)-4-imidazolecarboxamide => D-erythro-1-(Imidazol-4-yl)glycerol 3-phosphate. N-(5'-Phospho-D-1'-ribulosylformimino)-5-amino-1-(5''-phospho-D-ribosyl)-4-imidazolecarboxamide + L-Glutamine <=> D-erythro-1-(Imidazol-4-yl)glycerol 3-phosphate + 1-(5'-Phosphoribosyl)-5-amino-4-imidazolecarboxamide + L-Glutamate (R04558, EC 4.3.2.10). Catalysed by imidazole glycerol-phosphate synthase subunit HisF: Celgi_1832; imidazole glycerol-phosphate synthase subunit HisH: Celgi_1976.
6. D-erythro-1-(Imidazol-4-yl)glycerol 3-phosphate => 3-(Imidazol-4-yl)-2-oxopropyl phosphate. D-erythro-1-(Imidazol-4-yl)glycerol 3-phosphate <=> 3-(Imidazol-4-yl)-2-oxopropyl phosphate + H2O (R03457, EC 4.2.1.19). Catalysed by imidazoleglycerol-phosphate dehydratase: Celgi_1980.
7. 3-(Imidazol-4-yl)-2-oxopropyl phosphate <=> L-Histidinol phosphate. L-Histidinol phosphate + 2-Oxoglutarate <=> 3-(Imidazol-4-yl)-2-oxopropyl phosphate + L-Glutamate (R03243, EC 2.6.1.9). Catalysed by histidinol-phosphate aminotransferase: Celgi_1981, Celgi_3092.
8. L-Histidinol phosphate => L-Histidinol. L-Histidinol phosphate + H2O <=> L-Histidinol + Orthophosphate (R03013, EC 3.1.3.15). Catalysed by histidinol-phosphatase: Celgi_2349.
9. L-Histidinol => L-Histidinal. L-Histidinol + NAD+ <=> L-Histidinal + NADH + H+ (R03012, EC 1.1.1.23). Catalysed by histidinol dehydrogenase: Celgi_1982.
10. L-Histidinal => L-Histidine. L-Histidinal + H2O + NAD+ <=> L-Histidine + NADH + H+ (R01163, EC 1.1.1.23). Catalysed by histidinol dehydrogenase: Celgi_1982.

The pathway described above: Histidine metabolism - Cellulomonas gilvus
KEGG pathway cga00340
Class: Metabolism > Amino acid metabolism

Modules complete in this genome
  Histidine biosynthesis, PRPP => histidine (M00026)
